One subsystem of EMBL GEMs Streptomyces megasporus NRRL B 16372, a genome-scale metabolic model of Streptomyces megasporus NRRL B 16372: 3 reactions and 3 genes.
The model file names no subsystems; reactions are grouped by the subsystem or pathway that their identifiers have in BiGG, VMH, KEGG or MetaCyc, so a group may be only a fragment of its pathway.

1. FMN reductase  NADPH dependent
   FMN + H+ + NADPH => NADP+ + Flavin mononucleotide reduced  (cytosol)

2. Menaquinol oxidase  71 protons
   2 H+ [cytosol] + 0.5 O2 [cytosol] + Menaquinol 7 [cytosol] => H2O [cytosol] + 2 H+ [extracellular space] + Menaquinone 7 [cytosol]
   Genes: WP_031508676.1 and WP_051717493.1

3. NADH dehydrogenase  Menaquinone 7  no proton
   H+ + NADH + Menaquinone 7 => NAD+ + Menaquinol 7  (cytosol)
   Genes: WP_031509705.1

Subsystem: Membrane bioenergetics